L-fucose degradation in Klebsiella terrigena

Class: Carbohydrate degradation. Proteins placed by automatic annotation (unreviewed entries).

Sub-pathway: L-lactaldehyde and glycerone phosphate from L-fucose
Step 2 of 3: L-fuculokinase (EC 2.7.1.51). Genes: fucK_1 (NCTC9997_01352, A0A7Z8Z7D5)
  L-fuculose + ATP = L-fuculose 1-phosphate + ADP + H(+) [RHEA:12376]
Step 3 of 3: L-fuculose-phosphate aldolase (EC 4.1.2.17). Genes: fucA_1 (NCTC9997_01357, A0A7Z9CR65)
  L-fuculose 1-phosphate = (S)-lactaldehyde + dihydroxyacetone phosphate [RHEA:12933]
